UMP biosynthesis via de novo pathway in Roseateles asaccharophilus

Class: Pyrimidine metabolism. Proteins placed by automatic annotation (unreviewed entries).

Sub-pathway: (S)-dihydroorotate from bicarbonate
Step 1 of 3: carbamoyl-phosphate synthase (glutamine-hydrolyzing) (EC 6.3.5.5); glutaminase (EC 3.5.1.2). Genes: carA (DFR39_102530, A0A4R6NAF8)
  hydrogencarbonate + L-glutamine + 2 ATP + H2O = carbamoyl phosphate + L-glutamate + 2 ADP + phosphate + 2 H(+) [RHEA:18633]
  L-glutamine + H2O = L-glutamate + NH4(+) [RHEA:15889]
Step 1 of 3: carbamoyl-phosphate synthase (glutamine-hydrolyzing) (EC 6.3.5.5); carbamoyl-phosphate synthase (ammonia) (EC 6.3.4.16). Genes: carB (DFR39_102531, A0A4R6NA18)
  hydrogencarbonate + L-glutamine + 2 ATP + H2O = carbamoyl phosphate + L-glutamate + 2 ADP + phosphate + 2 H(+) [RHEA:18633]
  hydrogencarbonate + NH4(+) + 2 ATP = carbamoyl phosphate + 2 ADP + phosphate + 2 H(+) [RHEA:18029]
Step 2 of 3: aspartate carbamoyltransferase (EC 2.1.3.2). Genes: pyrB (DFR39_107192, A0A4R6MZ76)
  carbamoyl phosphate + L-aspartate = N-carbamoyl-L-aspartate + phosphate + H(+) [RHEA:20013]
Step 3 of 3: dihydroorotase (EC 3.5.2.3). Genes: pyrC (DFR39_103304, A0A4R6N8B8)
  (S)-dihydroorotate + H2O = N-carbamoyl-L-aspartate + H(+) [RHEA:24296]

Sub-pathway: orotate from (S)-dihydroorotate (quinone route)
Step 1 of 1: dihydroorotate dehydrogenase (quinone) (EC 1.3.5.2). Genes: pyrD (DFR39_102582, A0A4R6NAK0)
  (S)-dihydroorotate + a quinone = orotate + a quinol [RHEA:30187]

Sub-pathway: UMP from orotate
Step 1 of 2: orotate phosphoribosyltransferase (EC 2.4.2.10). Genes: pyrE (DFR39_101691, A0A4R6NBS0)
  orotidine 5'-phosphate + diphosphate = orotate + 5-phospho-alpha-D-ribose 1-diphosphate [RHEA:10380]
Step 2 of 2: orotidine-5'-phosphate decarboxylase (EC 4.1.1.23). Genes: pyrF (DFR39_101817, A0A4R6NBH7)
  orotidine 5'-phosphate + H(+) = UMP + CO2 [RHEA:11596]
